Protein translocation > chloroplast > outer envelope TOC translocation system > preprotein receptor (Toc64-III)
Physcomitrium patens, MapMan bin assignment (PLAZA 5.0)

Identifier: 23.1.2.4
Parent bin: Protein translocation > chloroplast > outer envelope TOC translocation system

Genes assigned to this bin (1):
- LOC112274376 (translocon at the outer membrane of chloroplasts 64)
